MapMan bin: Cell wall organisation > cell wall proteins > hydroxyproline-rich glycoprotein activities > extensin activities > LRR-domain extensin
Species: Arabidopsis thaliana
Database: MapMan bin assignment (PLAZA 5.0)
Identifier: 21.4.1.3.2
Parent bin: Cell wall organisation > cell wall proteins > hydroxyproline-rich glycoprotein activities > extensin activities

Genes assigned to this bin (12):
- AT1G49490 (Leucine-rich repeat (LRR) family protein)
- AT2G15880 (Leucine-rich repeat (LRR) family protein)
- AT3G19020 (Leucine-rich repeat (LRR) family protein)
- AT3G22800 (Leucine-rich repeat (LRR) family protein)
- AT3G24480 (Leucine-rich repeat (LRR) family protein)
- AT4G18670 (Leucine-rich repeat (LRR) family protein)
- AT4G28380 (Leucine-rich repeat (LRR) family protein)
- AT4G33970 (Leucine-rich repeat (LRR) family protein)
- AT5G25550 (Leucine-rich repeat (LRR) family protein)
- LRX1 (leucine-rich repeat/extensin 1)
- LRX2 (leucine-rich repeat/extensin 2)
- LRX3 (Leucine-rich repeat (LRR) family protein)
